One subsystem of AGORA2 Intestinimonas butyriciproducens SRB 521 5 I, a genome-scale metabolic model of Intestinimonas butyriciproducens SRB 521 5 I, version 2.01: 13 reactions and 16 genes.
Reactions are grouped by the subsystem they have in other AGORA2 strains.

1. N-Acetylneuraminate lyase, EC 4.1.3.3
   N-acetylneuraminate -> N-acetyl-D-mannosamine + Pyruvate  (cytoplasm)
   Genes: Intestinimonas_butyriciproducens_SRB_521_5_I__.RAST.CDS.3248
   Rhea 23299; KEGG R01811; MetaNetX MNXR95296

2. UDP-N-acetyl-D-glucosamine 2-epimerase (Hydrolysis), EC 3.2.1.183, 5.1.3.14, 5.1.3.7
   Water + UDP-N-acetyl-alpha-D-glucosamine(2-) <-> N-acetyl-D-mannosamine + proton + UDP  (cytoplasm)
   Genes: Intestinimonas_butyriciproducens_SRB_521_5_I__.RAST.CDS.1348
   KEGG R00414; MetaNetX MNXR105025

3. Hexosaminidase, EC 3.2.1.52
   N,N-diacetylchitobiose + Water <-> 2 N-acetyl-D-glucosamine  (cytoplasm)
   Genes: Intestinimonas_butyriciproducens_SRB_521_5_I__.RAST.CDS.2790
   MetaNetX MNXR5635

4. N-acetylmannosamine 6-phosphate epimerase, EC 5.1.3.9
   N-acetyl-D-mannosamine 6-phosphate(2-) <-> N-acetyl-D-glucosamine 6-phosphate(2-)  (cytoplasm)
   Genes: Intestinimonas_butyriciproducens_SRB_521_5_I__.RAST.CDS.3245
   MetaNetX MNXR81674

5. N-Acetylglucosamine-6-Phosphate Deacetylase, EC 3.5.1.25
   N-acetyl-D-glucosamine 6-phosphate(2-) + Water -> Acetate + D-Glucosamine 6-phosphate  (cytoplasm)
   Genes: Intestinimonas_butyriciproducens_SRB_521_5_I__.RAST.CDS.3150
   Rhea 22939; KEGG R02059; MetaNetX MNXR95528

6. Glucosamine-6-Phosphate Deaminase, EC 3.5.99.6
   D-Glucosamine 6-phosphate + Water -> D-Fructose 6-phosphate + Ammonium  (cytoplasm)
   Genes: Intestinimonas_butyriciproducens_SRB_521_5_I__.RAST.CDS.997 or Intestinimonas_butyriciproducens_SRB_521_5_I__.RAST.CDS.3249 or Intestinimonas_butyriciproducens_SRB_521_5_I__.RAST.CDS.3153
   Rhea 12175; KEGG R00765; MetaNetX MNXR99905

7. Glutamine-Fructose-6-Phosphate Transaminase, EC 2.6.1.16
   D-Fructose 6-phosphate + L-glutamine -> D-Glucosamine 6-phosphate + L-glutamate  (cytoplasm)
   Genes: Intestinimonas_butyriciproducens_SRB_521_5_I__.RAST.CDS.1683
   MetaNetX MNXR100107

8. UDP-N-Acetylglucosamine Diphosphorylase, EC 2.7.7.23
   N-Acetyl-D-glucosamine 1-phosphate + proton + UTP -> Diphosphate + UDP-N-acetyl-alpha-D-glucosamine(2-)  (cytoplasm)
   Genes: Intestinimonas_butyriciproducens_SRB_521_5_I__.RAST.CDS.3311 and Intestinimonas_butyriciproducens_SRB_521_5_I__.RAST.CDS.3311
   MetaNetX MNXR105033

9. UDP-N-acetylglucosamine 2-epimerase, EC 5.1.3.14
   UDP-N-acetyl-alpha-D-glucosamine(2-) <-> UDP-N-acetyl-D-mannosamine  (cytoplasm)
   Genes: Intestinimonas_butyriciproducens_SRB_521_5_I__.RAST.CDS.1348
   MetaNetX MNXR55976

10. beta-1,4-N-acetylmannosaminyltransferase, EC 2.4.1.187
   UDP-N-acetyl-D-mannosamine + Undecaprenyl diphospho N-acetyl-glucosamine <-> N-Acetyl-beta-D-mannosaminyl-1,4-N-acetyl-D- glucosaminyldiphosphoundecaprenol + proton + UDP  (cytoplasm)
   Genes: Intestinimonas_butyriciproducens_SRB_521_5_I__.RAST.CDS.2453
   MetaNetX MNXR71097

11. UDP-N-Acetylglucosamine 4-Epimerase, EC 5.1.3.7
   UDP-N-acetyl-alpha-D-glucosamine(2-) <-> UDP-N-acetyl-D-galactosamine(2-)  (cytoplasm)
   Genes: Intestinimonas_butyriciproducens_SRB_521_5_I__.RAST.CDS.896 or Intestinimonas_butyriciproducens_SRB_521_5_I__.RAST.CDS.2047
   MetaNetX MNXR55978

12. UDP-N-acetylglucosamine 1-carboxyvinyltransferase (EC 2.5.1.7)
   Phosphoenolpyruvate + UDP-N-acetyl-alpha-D-glucosamine(2-) <-> hydrogenphosphate + UDP-N-acetyl-3-O-(1-carboxyvinyl)-D-glucosamine  (cytoplasm)
   Genes: Intestinimonas_butyriciproducens_SRB_521_5_I__.RAST.CDS.2291 or Intestinimonas_butyriciproducens_SRB_521_5_I__.RAST.CDS.2895
   MetaNetX MNXR55980

13. UDPgalactopyranose mutase, EC 5.4.99.9
   UDP-D-galactose(2-) -> UDP-D-galacto-1,4-furanose  (cytoplasm)
   Genes: Intestinimonas_butyriciproducens_SRB_521_5_I__.RAST.CDS.2695
   MetaNetX MNXR55999

Subsystem: Aminosugar metabolism